# MLOC_5668 targets

Organism: Hordeum vulgare
Source: PlantRegMap
Method: promoter scan with the factor's binding motif, no further support

Genes with the motif in their promoter (331):
MLOC_10026, MLOC_10051, MLOC_10138, MLOC_10154, MLOC_10369, MLOC_10397, MLOC_10854, MLOC_11246, MLOC_11436, MLOC_11530, MLOC_11536, MLOC_11865, MLOC_12288, MLOC_1236, MLOC_12731, MLOC_12769, MLOC_1278, MLOC_12803, MLOC_12978, MLOC_13350, MLOC_13594, MLOC_13597, MLOC_13839, MLOC_14364, MLOC_14648,
MLOC_14795, MLOC_1493, MLOC_14933, MLOC_14956, MLOC_15114, MLOC_15146, MLOC_15203, MLOC_15351, MLOC_15402, MLOC_15403, MLOC_15470, MLOC_15889, MLOC_16151, MLOC_16331, MLOC_16579, MLOC_16642, MLOC_16700, MLOC_16741, MLOC_17045, MLOC_17452, MLOC_17486, MLOC_17988, MLOC_18469, MLOC_18826, MLOC_18907,
MLOC_18956, MLOC_18991, MLOC_19043, MLOC_191, MLOC_19187, MLOC_19401, MLOC_20005, MLOC_20163, MLOC_20759, MLOC_20817, MLOC_20822, MLOC_22171, MLOC_22287, MLOC_22700, MLOC_22838, MLOC_2298, MLOC_23712, MLOC_2429, MLOC_2444, MLOC_24609, MLOC_24957, MLOC_25173, MLOC_26394, MLOC_26912, MLOC_27003,
MLOC_27279, MLOC_2781, MLOC_28080, MLOC_29039, MLOC_30715, MLOC_30912, MLOC_32012, MLOC_32908, MLOC_34131, MLOC_34661, MLOC_34790, MLOC_34885, MLOC_34944, MLOC_35087, MLOC_35366, MLOC_35785, MLOC_35914, MLOC_36529, MLOC_36556, MLOC_36588, MLOC_36821, MLOC_36876, MLOC_36953, MLOC_37189, MLOC_37267,
MLOC_37399, MLOC_37800, MLOC_37883, MLOC_38012, MLOC_38098, MLOC_38210, MLOC_38269, MLOC_3834, MLOC_38636, MLOC_38710, MLOC_38855, MLOC_38864, MLOC_39458, MLOC_39728, MLOC_39819, MLOC_40056, MLOC_41452, MLOC_41550, MLOC_42531, MLOC_4366, MLOC_44059, MLOC_44072, MLOC_44152, MLOC_44213, MLOC_44237,
MLOC_44311, MLOC_44341, MLOC_44511, MLOC_44630, MLOC_44784, MLOC_4512, MLOC_45319, MLOC_45419, MLOC_45867, MLOC_46162, MLOC_47931, MLOC_47958, MLOC_48019, MLOC_4831, MLOC_4846, MLOC_4869, MLOC_49000, MLOC_4964, MLOC_49709, MLOC_5029, MLOC_5075, MLOC_5095, MLOC_51052, MLOC_51377, MLOC_514,
MLOC_51841, MLOC_52244, MLOC_52511, MLOC_52548, MLOC_52962, MLOC_53035, MLOC_5336, MLOC_5338, MLOC_53886, MLOC_5434, MLOC_54474, MLOC_54576, MLOC_54768, MLOC_54883, MLOC_55066, MLOC_55328, MLOC_55338, MLOC_55386, MLOC_55397, MLOC_55432, MLOC_55468, MLOC_55561, MLOC_55890, MLOC_56096, MLOC_56299,
MLOC_5655, MLOC_56572, MLOC_56676, MLOC_56687, MLOC_56784, MLOC_57069, MLOC_57408, MLOC_57815, MLOC_57977, MLOC_58054, MLOC_58359, MLOC_58420, MLOC_58439, MLOC_58633, MLOC_58819, MLOC_59134, MLOC_59400, MLOC_5950, MLOC_59587, MLOC_59638, MLOC_59654, MLOC_6016, MLOC_60339, MLOC_60394, MLOC_60690,
MLOC_60705, MLOC_60765, MLOC_60784, MLOC_61000, MLOC_61189, MLOC_61245, MLOC_61358, MLOC_62021, MLOC_62096, MLOC_62332, MLOC_62509, MLOC_62588, MLOC_62592, MLOC_62596, MLOC_62670, MLOC_6270, MLOC_62775, MLOC_62873, MLOC_62936, MLOC_62974, MLOC_6300, MLOC_63022, MLOC_63119, MLOC_63275, MLOC_63302,
MLOC_63339, MLOC_63341, MLOC_6342, MLOC_63441, MLOC_63532, MLOC_63657, MLOC_63704, MLOC_63781, MLOC_63819, MLOC_63916, MLOC_64107, MLOC_64672, MLOC_64709, MLOC_64738, MLOC_65109, MLOC_65135, MLOC_65140, MLOC_65183, MLOC_65308, MLOC_6531, MLOC_65463, MLOC_65675, MLOC_65898, MLOC_66076, MLOC_66095,
MLOC_66225, MLOC_66401, MLOC_66651, MLOC_66800, MLOC_67050, MLOC_6707, MLOC_6731, MLOC_67313, MLOC_67679, MLOC_67770, MLOC_67775, MLOC_67928, MLOC_67989, MLOC_68101, MLOC_68221, MLOC_68340, MLOC_68710, MLOC_68852, MLOC_69043, MLOC_69156, MLOC_69163, MLOC_69361, MLOC_69611, MLOC_69651, MLOC_6973,
MLOC_69815, MLOC_6998, MLOC_70020, MLOC_70176, MLOC_70274, MLOC_70546, MLOC_70986, MLOC_71338, MLOC_71681, MLOC_7196, MLOC_72059, MLOC_72062, MLOC_72280, MLOC_72431, MLOC_72644, MLOC_72929, MLOC_73582, MLOC_73803, MLOC_73882, MLOC_73930, MLOC_74010, MLOC_74048, MLOC_74184, MLOC_74199, MLOC_74292,
MLOC_74542, MLOC_74619, MLOC_74648, MLOC_74653, MLOC_74784, MLOC_74843, MLOC_74911, MLOC_7516, MLOC_75362, MLOC_75842, MLOC_75893, MLOC_75995, MLOC_7605, MLOC_7694, MLOC_77216, MLOC_77371, MLOC_77604, MLOC_78402, MLOC_78491, MLOC_7906, MLOC_79339, MLOC_7950, MLOC_79641, MLOC_80071, MLOC_8043,
MLOC_80485, MLOC_81542, MLOC_8295, MLOC_8430, MLOC_9357, MLOC_9845
